# Phenylalanine metabolism - Trinickia violacea
KEGG pathway tvl00360
Organism: Trinickia violacea (Prokaryotes > Bacteria > Betaproteobacteria > Trinickia)
The steps and any description are KEGG's general ones. This genome's genes are matched to them by orthology.
Only part of this genome's gene assignments is listed here.
Class: Metabolism > Amino acid metabolism

## Reactions
trans-Cinnamate => cis-3-(3-Carboxyethenyl)-3,5-cyclohexadiene-1,2-diol. trans-Cinnamate + Oxygen + NADH + H+ <=> cis-3-(3-Carboxyethenyl)-3,5-cyclohexadiene-1,2-diol + NAD+ (R06783, EC 1.14.12.19). Catalysed by 3-phenylpropionate/trans-cinnamate dioxygenase ferredoxin reductase component: FAZ95_09255, FAZ95_10690, FAZ95_22295; 3-phenylpropionate/trans-cinnamate dioxygenase ferredoxin component: FAZ95_09245, FAZ95_14280.
Phenylacetic acid => Phenylacetyl-CoA. ATP + Phenylacetic acid + CoA <=> AMP + Diphosphate + Phenylacetyl-CoA (R02539, EC 6.2.1.30). Catalysed by phenylacetate-CoA ligase: paaF (FAZ95_19425).
Phenylacetyl-CoA => 2-(1,2-Epoxy-1,2-dihydrophenyl)acetyl-CoA. Phenylacetyl-CoA + Oxygen + NADPH + H+ <=> 2-(1,2-Epoxy-1,2-dihydrophenyl)acetyl-CoA + H2O + NADP+ (R09838, EC 1.14.13.149). Catalysed by ring-1,2-phenylacetyl-CoA epoxidase subunit PaaA: paaA (FAZ95_20340); ring-1,2-phenylacetyl-CoA epoxidase subunit PaaC: paaC (FAZ95_20350); ring-1,2-phenylacetyl-CoA epoxidase subunit PaaD: paaJ (FAZ95_20355); ring-1,2-phenylacetyl-CoA epoxidase subunit PaaE: paaK (FAZ95_20360).
5-Carboxy-2-pentenoyl-CoA => (3S)-3-Hydroxyadipyl-CoA. 5-Carboxy-2-pentenoyl-CoA + H2O <=> (3S)-3-Hydroxyadipyl-CoA (R06942, EC 4.2.1.17). Catalysed by enoyl-CoA hydratase: FAZ95_19400.
(3S)-3-Hydroxyadipyl-CoA => 3-Oxoadipyl-CoA. (3S)-3-Hydroxyadipyl-CoA + NAD+ <=> 3-Oxoadipyl-CoA + NADH + H+ (R06941, EC 1.1.1.157). Catalysed by 3-hydroxybutyryl-CoA dehydrogenase: FAZ95_06125.
Phenylpropanoate => cis-3-(Carboxy-ethyl)-3,5-cyclo-hexadiene-1,2-diol. Phenylpropanoate + Oxygen + NADH + H+ <=> cis-3-(Carboxy-ethyl)-3,5-cyclo-hexadiene-1,2-diol + NAD+ (R06782, EC 1.14.12.19). Catalysed by 3-phenylpropionate/trans-cinnamate dioxygenase ferredoxin reductase component: FAZ95_09255, FAZ95_10690, FAZ95_22295; 3-phenylpropionate/trans-cinnamate dioxygenase ferredoxin component: FAZ95_09245, FAZ95_14280.
Phenyllactate <=> Phenylpyruvate. Phenyllactate + NAD+ <=> Phenylpyruvate + NADH + H+ (R01370, EC 1.1.1.237). Catalysed by hydroxycarboxylate dehydrogenase B: FAZ95_33500.
Phenylpyruvate <=> L-Phenylalanine. L-Phenylalanine + 2-Oxoglutarate <=> Phenylpyruvate + L-Glutamate (R00694, EC 2.6.1.1, 2.6.1.57, 2.6.1.9). Catalysed by aspartate aminotransferase: FAZ95_38320; histidinol-phosphate aminotransferase: FAZ95_02375; aromatic-amino-acid transaminase: FAZ95_06265, FAZ95_27870.
Phenylpyruvate => 2-Hydroxyphenylacetate. Phenylpyruvate + Oxygen <=> 2-Hydroxyphenylacetate + CO2 (R01372, EC 1.13.11.27). Catalysed by 4-hydroxyphenylpyruvate dioxygenase: hppD (FAZ95_20385), hppD (FAZ95_29235), FAZ95_30280.
Phenylacetaldehyde <=> Phenylacetic acid. Phenylacetaldehyde + NAD+ + H2O <=> Phenylacetic acid + NADH + H+ (R02536, EC 1.2.1.39). Catalysed by phenylacetaldehyde dehydrogenase: FAZ95_22765.
D-Phenylalanine <=> Phenylpyruvate. D-Phenylalanine + 2-Oxoglutarate <=> Phenylpyruvate + D-Glutamate (R01582, EC 2.6.1.21). Catalysed by D-alanine transaminase: FAZ95_02005.
2-Phenylacetamide => Phenylacetic acid. 2-Phenylacetamide + H2O <=> Phenylacetic acid + Ammonia (R02540, EC 3.5.1.4). Catalysed by amidase: FAZ95_17565, FAZ95_22010, FAZ95_26725, FAZ95_27850, FAZ95_34370.
L-Phenylalanine => 2-Phenylacetamide. L-Phenylalanine + Oxygen <=> 2-Phenylacetamide + CO2 (R00698, EC 1.11.1.21). Catalysed by catalase-peroxidase: katG (FAZ95_31855).
Phenyllactate <=> Phenylpyruvate. Phenyllactate + NADP+ <=> Phenylpyruvate + NADPH + H+ (R01371, EC 1.1.1.237). Catalysed by hydroxycarboxylate dehydrogenase B: FAZ95_33500.
Phenylethyl alcohol <=> Phenylacetaldehyde. Phenylethyl alcohol + NAD+ <=> Phenylacetaldehyde + NADH + H+ (R02611, EC 1.1.1.90). Catalysed by aryl-alcohol dehydrogenase: FAZ95_34480.
